Organism: Aliiruegeria lutimaris. Proteins placed by automatic annotation (unreviewed entries).

Member: thymidylate synthase (EC 2.1.1.45). Genes: thyA (SAMN04488026_103242, A0A1G8ZI30)
  dUMP + (6R)-5,10-methylene-5,6,7,8-tetrahydrofolate = 7,8-dihydrofolate + dTMP [RHEA:12104]

Pathway: dTTP biosynthesis (pyrimidine metabolism) in Aliiruegeria lutimaris.
